Pathway: mTOR signaling pathway - Harpia harpyja (harpy eagle)
KEGG pathway hhar04150
Organism: Harpia harpyja (harpy eagle) (Eukaryotes > Animals > Birds > Accipitriformes)
Derived from the reference map by orthology, which does not show that the pathway is active here.
Only part of this genome's gene assignments is listed here.
Class: Environmental Information Processing > Signal transduction

Interactions and regulation (reference wiring, genes placed by orthology):
Key: -> activation, -| inhibition, => induced expression, =| repressed expression, --- binding, -+- dissociation, ..> indirect effect, -/- lost interaction, ... state change.
L-Leucine -| SESN2
SESN2 -| MIOS group (MIOS, SEH1L, WDR24, WDR59, SEC13)
MIOS group -| DEPDC5/NPRL2/NPRL3
DEPDC5/NPRL2/NPRL3 -| 128153759 [RRAGA_B]
128153759 [RRAGA_B] --- RRAGD/RRAGC
L-Arginine -| CASTOR1
CASTOR1 -| MIOS group
CASTOR1 --- CASTOR2
AMP -> PRKAA1 group (PRKAA1, PRKAA2, 128136034 [PRKAA], 128136279 [PRKAA])
PRKAA1 group -> the complex of TSC1/TSC2 + TBC1D7 (phosphorylation)
PRKAA1 group -| MTOR (phosphorylation)
the complex of TSC1/TSC2 + TBC1D7 -| RHEB
RHEB -> MTOR
MTOR --- MLST8; TELO2; RPTOR; TTI1
MTOR -> CLIP1; GRB10; LPIN2/LPIN3/LPIN1; RPS6KB1/RPS6KB2 (phosphorylation)
MTOR -| ULK1/ULK2; EIF4EBP1 (phosphorylation)
TELO2 --- TTI1
EIF4EBP1 -| EIF4E1B/EIF4E/EIF4E2
RPS6KB1/RPS6KB2 -> EIF4B; RPS6 (phosphorylation)
the complex of STK11 + STRADA/STRADB + CAB39L/CAB39 -> PRKAA1 group (phosphorylation)
SLC38A9 -> LAMTOR1 group (LAMTOR1, LAMTOR2, LAMTOR3, LAMTOR4)
LAMTOR1 group -> the complex of 128153759 [RRAGA_B] + RRAGD/RRAGC
the complex of 128153759 [RRAGA_B] + RRAGD/RRAGC -> MTOR
ATP6V1A group (ATP6V1A, ATP6V1B2, ATP6V1B1, ATP6V1C1, ATP6V1C2, ATP6V1D, ATP6V1E1, ATP6V1G3, ATP6V1G1, ATP6V1H, 128145565 [ATPeV1A]) -> LAMTOR1 group
FNIP1/FNIP2 --- FLCN
the complex of FLCN + FNIP1/FNIP2 -> the complex of 128153759 [RRAGA_B] + RRAGD/RRAGC
SKP2 -| 128153759 [RRAGA_B] (ubiquitination)
RNF152 -| 128153759 [RRAGA_B] (ubiquitination)
WNT1 group (WNT1, WNT2, WNT2B, WNT3A, WNT4, WNT5A, WNT5B, WNT6, WNT7A, WNT7B, WNT8A, WNT9B, WNT9A, WNT10A, WNT11, WNT16, 128145116 [WNT4], 128153867 [WNT11]) -> the complex of FZD7 group (FZD7, FZD1, FZD2, FZD3, FZD4, FZD5, FZD8, FZD6, FZD10, FZD9) + LRP6/LRP5
the complex of FZD7 group + LRP6/LRP5 -> DVL1/DVL3
DVL1/DVL3 -| GSK3B
GSK3B -> the complex of TSC1/TSC2 + TBC1D7 (phosphorylation)
FZD7 group --- LRP6/LRP5
TNFRSF1A -> IKBKB
IKBKB -| the complex of TSC1/TSC2 + TBC1D7 (phosphorylation)
DDIT4 -> the complex of TSC1/TSC2 + TBC1D7
DEPTOR/128141000 [DEPTOR] -| MTOR
PTEN -| Phosphatidylinositol-3,4,5-trisphosphate (phosphorylation)
Phosphatidylinositol-3,4,5-trisphosphate -> PDPK1
PDPK1 -> AKT2/AKT1/AKT3 (phosphorylation)
AKT2/AKT1/AKT3 -> CHUK
AKT2/AKT1/AKT3 -| the complex of TSC1/TSC2 + TBC1D7 (phosphorylation)
CHUK -> MTOR (phosphorylation)
MTOR --- RICTOR
MTOR -> RHOA; PRKCA/PRKCB; SGK1 (phosphorylation)
RICTOR --- MAPKAP1; PRR5L/PRR5
IGF1/INS -> IGF1R/INSR
IGF1R/INSR -> GRB2; IRS1
GRB2 -> SOS1/SOS2
SOS1/SOS2 -> HRAS/KRAS/NRAS
HRAS/KRAS/NRAS -> BRAF/RAF1
BRAF/RAF1 -> MAP2K1/MAP2K2 (phosphorylation)
MAP2K1/MAP2K2 -> MAPK1 (phosphorylation)
MAPK1 -> RPS6KA2 group (RPS6KA2, RPS6KA3, RPS6KA1, RPS6KA6) (phosphorylation)
MAPK1 -| the complex of TSC1/TSC2 + TBC1D7 (phosphorylation)
RPS6KA2 group -| the complex of TSC1/TSC2 + TBC1D7 (phosphorylation)
IRS1 -> PIK3CD group (PIK3CD, PIK3CB, PIK3CA, PIK3R1, PIK3R2, PIK3R3) (phosphorylation)
PIK3CD group -> Phosphatidylinositol-3,4,5-trisphosphate
PIK3CD group -> MTOR (phosphorylation)
GRB10 -| IGF1R/INSR
RPS6KB1/RPS6KB2 -| IRS1 (phosphorylation)

Genes:
WNT2 (128143510): wingless-type MMTV integration site family, member 2 [K00182]
WNT2B (128154475): wingless-type MMTV integration site family, member 2 [K00182]
WNT3A (128143816): protein Wnt-3a [K00312]
WNT4 (128144137): wingless-type MMTV integration site family, member 4 [K00408]
128145116: wingless-type MMTV integration site family, member 4 [K00408]
WNT5A (128137385): wingless-type MMTV integration site family, member 5 [K00444]
WNT5B (128142770): wingless-type MMTV integration site family, member 5 [K00444]
WNT6 (128144565): wingless-type MMTV integration site family, member 6 [K00445]
WNT7A (128137540): wingless-type MMTV integration site family, member 7 [K00572]
WNT7B (128143363): wingless-type MMTV integration site family, member 7 [K00572]
WNT8A (128134314): protein Wnt-8a [K00714]
PIK3CD (128144595): phosphatidylinositol-4,5-bisphosphate 3-kinase catalytic subunit alpha/beta/delta [K00922; EC 2.7.1.153]
PIK3CB (128148977): phosphatidylinositol-4,5-bisphosphate 3-kinase catalytic subunit alpha/beta/delta [K00922; EC 2.7.1.153]
PIK3CA (128149675): phosphatidylinositol-4,5-bisphosphate 3-kinase catalytic subunit alpha/beta/delta [K00922; EC 2.7.1.153]
WNT9B (128140746): wingless-type MMTV integration site family, member 9 [K01064]
WNT9A (128151332): wingless-type MMTV integration site family, member 9 [K01064]
PTEN (128146844): phosphatidylinositol-3,4,5-trisphosphate 3-phosphatase and dual-specificity protein phosphatase PTEN [K01110; EC 3.1.3.16, 3.1.3.48, 3.1.3.67]
WNT10A (128144052): wingless-type MMTV integration site family, member 10 [K01357]
WNT11 (128153497): wingless-type MMTV integration site family, member 11 [K01384]
128153867: wingless-type MMTV integration site family, member 11 [K01384]
WNT16 (128143498): wingless-type MMTV integration site family, member 16 [K01558]
ATP6V1H (128141959): V-type H+-transporting ATPase subunit H [K02144]
ATP6V1A (128144740): V-type H+-transporting ATPase subunit A [K02145; EC 7.1.2.2]
128145565: V-type H+-transporting ATPase subunit A [K02145; EC 7.1.2.2]
ATP6V1B2 (128150105): V-type H+-transporting ATPase subunit B [K02147]
ATP6V1B1 (128152731): V-type H+-transporting ATPase subunit B [K02147]
ATP6V1C1 (128141850): V-type H+-transporting ATPase subunit C [K02148]
ATP6V1C2 (128151820): V-type H+-transporting ATPase subunit C [K02148]
ATP6V1D (128139679): V-type H+-transporting ATPase subunit D [K02149]
ATP6V1E1 (128143272): V-type H+-transporting ATPase subunit E [K02150]
ATP6V1G3 (128148529): V-type H+-transporting ATPase subunit G [K02152]
ATP6V1G1 (128154286): V-type H+-transporting ATPase subunit G [K02152]
FZD2 (128140773): frizzled 2 [K02235]
FZD3 (128151874): frizzled 3 [K02329]
DVL1 (128144213): segment polarity protein dishevelled [K02353]
DVL3 (128149630): segment polarity protein dishevelled [K02353]
FZD4 (128153454): frizzled 4 [K02354]
FZD5 (128144394): frizzled 5/8 [K02375]
FZD8 (128150207): frizzled 5/8 [K02375]
FZD6 (128142179): frizzled 6 [K02376]
FZD7 (128144412): frizzled 1/7 [K02432]
FZD1 (128148573): frizzled 1/7 [K02432]
PIK3R1 (128136363): phosphoinositide-3-kinase regulatory subunit alpha/beta/delta [K02649]
PIK3R2 (128147959): phosphoinositide-3-kinase regulatory subunit alpha/beta/delta [K02649]
PIK3R3 (128147966): phosphoinositide-3-kinase regulatory subunit alpha/beta/delta [K02649]
PRKCA (128150793): classical protein kinase C alpha type [K02677; EC 2.7.11.13]
HRAS (128152841): GTPase HRas [K02833]
FZD10 (128146519): frizzled 9/10 [K02842]
FZD9 (128149426): frizzled 9/10 [K02842]
RPS6 (128137881): small subunit ribosomal protein S6e [K02991]
LRP6 (128142938): low density lipoprotein receptor-related protein 5/6 [K03068]
LRP5 (128152288): low density lipoprotein receptor-related protein 5/6 [K03068]
GSK3B (128145126): glycogen synthase kinase 3 beta [K03083; EC 2.7.11.26]
SOS1 (128139120): son of sevenless [K03099]
SOS2 (128140148): son of sevenless [K03099]
TNFRSF1A (128145309): tumor necrosis factor receptor superfamily member 1A [K03158]
WNT1 (128151855): wingless-type MMTV integration site family, member 1 [K03209]
EIF4B (128151683): translation initiation factor 4B [K03258]
EIF4E1B (128134361): translation initiation factor 4E [K03259]
EIF4E (128136436): translation initiation factor 4E [K03259]
EIF4E2 (128148904): translation initiation factor 4E [K03259]
SKP2 (128137181): F-box and leucine-rich repeat protein 1 (S-phase kinase-associated protein 2) [K03875]
GRB2 (128151518): growth factor receptor-bound protein 2 [K04364]
BRAF (128143546): B-Raf proto-oncogene serine/threonine-protein kinase [K04365; EC 2.7.11.1]
RAF1 (128137910): RAF proto-oncogene serine/threonine-protein kinase [K04366; EC 2.7.11.1]
MAP2K1 (128150730): mitogen-activated protein kinase kinase 1 [K04368; EC 2.7.12.2]
MAP2K2 (128148593): mitogen-activated protein kinase kinase 2 [K04369; EC 2.7.12.2]
LAMTOR3 (128136349): ragulator complex protein LAMTOR3 [K04370]
MAPK1 (128145456): mitogen-activated protein kinase 1/3 [K04371; EC 2.7.11.24]
RPS6KA2 (128140671): ribosomal protein S6 kinase alpha-1/2/3/6 [K04373; EC 2.7.11.1]
RPS6KA3 (128144710): ribosomal protein S6 kinase alpha-1/2/3/6 [K04373; EC 2.7.11.1]
RPS6KA1 (128152675): ribosomal protein S6 kinase alpha-1/2/3/6 [K04373; EC 2.7.11.1]
RPS6KA6 (128153752): ribosomal protein S6 kinase alpha-1/2/3/6 [K04373; EC 2.7.11.1]
AKT2 (128136895): RAC serine/threonine-protein kinase [K04456; EC 2.7.11.1]
AKT1 (128140023): RAC serine/threonine-protein kinase [K04456; EC 2.7.11.1]
AKT3 (128150354): RAC serine/threonine-protein kinase [K04456; EC 2.7.11.1]
CHUK (128146741): inhibitor of nuclear factor kappa-B kinase subunit alpha [K04467; EC 2.7.11.10]
RHOA (128136332): Ras homolog gene family, member A [K04513]
INS (128153151): insulin [K04526]
INSR (128148568): insulin receptor [K04527; EC 2.7.10.1]
RPS6KB1 (128149563): ribosomal protein S6 kinase beta [K04688; EC 2.7.11.1]
RPS6KB2 (128153002): ribosomal protein S6 kinase beta [K04688; EC 2.7.11.1]
IGF1R (128151507): insulin-like growth factor 1 receptor [K05087; EC 2.7.10.1]
IGF1 (128143327): insulin-like growth factor 1 [K05459]
PDPK1 (128134545): 3-phosphoinositide dependent protein kinase-1 [K06276; EC 2.7.11.1]
128136034: 5'-AMP-activated protein kinase, catalytic alpha subunit [K07198; EC 2.7.11.31]
128136279: 5'-AMP-activated protein kinase, catalytic alpha subunit [K07198; EC 2.7.11.31]
PRKAA1 (128136316): 5'-AMP-activated protein kinase, catalytic alpha subunit [K07198; EC 2.7.11.31]
PRKAA2 (128148496): 5'-AMP-activated protein kinase, catalytic alpha subunit [K07198; EC 2.7.11.31]
MTOR (128143857): serine/threonine-protein kinase mTOR [K07203; EC 2.7.11.1]
RPTOR (128151136): regulatory associated protein of mTOR [K07204]
EIF4EBP1 (128150297): eukaryotic translation initiation factor 4E binding protein 1 [K07205]
TSC1 (128154091): tuberous sclerosis 1 [K07206]
TSC2 (128134877): tuberous sclerosis 2 [K07207]
RHEB (128150751): Ras homolog enriched in brain [K07208]
IKBKB (128150265): inhibitor of nuclear factor kappa-B kinase subunit beta [K07209; EC 2.7.11.10]
STK11 (128147797): serine/threonine-protein kinase 11 [K07298; EC 2.7.11.1]
KRAS (128142627): GTPase KRas [K07827]
NRAS (128154782): GTPase NRas [K07828]
MLST8 (128134541): target of rapamycin complex subunit LST8 [K08266]
RICTOR (128137695): rapamycin-insensitive companion of mTOR [K08267]
ULK2 (128148728): serine/threonine-protein kinase ULK2 [K08269; EC 2.7.11.1]
DDIT4 (128147475): DNA-damage-inducible transcript 4 [K08270]
STRADA (128140821): STE20-related kinase adapter protein alpha [K08271]
CAB39L (128141436): calcium binding protein 39 [K08272]
CAB39 (128148995): calcium binding protein 39 [K08272]
FLCN (128134855): folliculin [K09594]
CLIP1 (128146484): CAP-Gly domain-containing linker protein 1 [K10421]
TELO2 (128134745): (RefSeq) telomere length regulation protein TEL2 homolog isoform X1 [K11137]
SGK1 (128140519): serum/glucocorticoid-regulated kinase 1 [K13302; EC 2.7.11.1]
SLC7A5 (128145771): solute carrier family 7 (L-type amino acid transporter), member 5 [K13780]
SEC13 (128136474): protein transport protein SEC13 [K14004]
SEH1L (128141804): nucleoporin SEH1 [K14299]
SLC38A9 (128137584): solute carrier family 38 (sodium-coupled neutral amino acid transporter), member 9 [K14995]
RNF152 (128138992): E3 ubiquitin-protein ligase RNF152 [K15705; EC 2.3.2.27]
LPIN2 (128141863): phosphatidate phosphatase LPIN [K15728; EC 3.1.3.4]
LPIN3 (128142814): phosphatidate phosphatase LPIN [K15728; EC 3.1.3.4]
LPIN1 (128151833): phosphatidate phosphatase LPIN [K15728; EC 3.1.3.4]
IRS1 (128148936): insulin receptor substrate 1 [K16172]
128153759: Ras-related GTP-binding protein A/B [K16185]
RRAGD (128139321): Ras-related GTP-binding protein C/D [K16186]
RRAGC (128152297): Ras-related GTP-binding protein C/D [K16186]
STRADB (128143662): STE20-related kinase adapter protein beta [K17532]
PRKCB (128134523): classical protein kinase C beta type [K19662; EC 2.7.11.13]
GRB10 (128141813): growth factor receptor-bound protein 10 [K20064]
SESN2 (128152863): sestrin 2 [K20394]
TBC1D7 (128155051): TBC1 domain family member 7 [K20396]
LAMTOR1 (128153479): ragulator complex protein LAMTOR1 [K20397]
LAMTOR2 (128146313): ragulator complex protein LAMTOR2 [K20398]
LAMTOR4 (128135980): ragulator complex protein LAMTOR4 [K20399]
FNIP1 (128155023): folliculin-interacting protein 1 [K20400]
FNIP2 (128137373): folliculin-interacting protein 2 [K20401]
128141000: DEP domain-containing mTOR-interacting protein [K20402]
DEPTOR (128141855): DEP domain-containing mTOR-interacting protein [K20402]
TTI1 (128139942): (RefSeq) TELO2-interacting protein 1 homolog isoform X1 [K20403]
DEPDC5 (128145510): SEA/GATOR complex protein SEA1/DEPDC5 [K20404]
NPRL2 (128136975): nitrogen permease regulator 2 [K20405]
NPRL3 (128134916): nitrogen permease regulator 3 [K20406]
MIOS (128148049): SEA/GATOR complex protein SEA4/MIOS [K20407]
WDR24 (128134753): SEA/GATOR complex protein SEA2/WDR24 [K20408]
WDR59 (128146320): SEA/GATOR complex protein SEA3/WDR59 [K20409]
MAPKAP1 (128154806): target of rapamycin complex 2 subunit MAPKAP1/AVO1 [K20410]
PRR5L (128139467): proline-rich protein 5 [K20411]
PRR5 (128143037): proline-rich protein 5 [K20411]
ULK1 (128146595): serine/threonine-protein kinase ULK1 [K21357; EC 2.7.11.1]
CASTOR1 (128145982): cytosolic arginine sensor for mTORC1 subunit 1 [K23080]
CASTOR2 (128149597): cytosolic arginine sensor for mTORC1 subunit 2 [K23081]
